Novobiocin biosynthesis - Malaciobacter halophilus
KEGG pathway ahs00401
Organism: Malaciobacter halophilus (Prokaryotes > Bacteria > Campylobacterota > Malaciobacter)
Projected from a reference pathway through KEGG orthologs, so not all of it need apply to this organism.
Class: Metabolism > Biosynthesis of other secondary metabolites

Reactions:
* L-Tyrosine <=> 3-(4-Hydroxyphenyl)pyruvate. L-Tyrosine + 2-Oxoglutarate <=> 3-(4-Hydroxyphenyl)pyruvate + L-Glutamate (R00734, EC 2.6.1.1, 2.6.1.9). Catalysed by aspartate aminotransferase: aspB (AHALO_1726); histidinol-phosphate aminotransferase: hisC (AHALO_0267).
* Prephenate => 3-(4-Hydroxyphenyl)pyruvate. Prephenate + NAD+ <=> 3-(4-Hydroxyphenyl)pyruvate + CO2 + NADH + H+ (R01728, EC 1.3.1.12). Catalysed by prephenate dehydrogenase: tyrA (AHALO_1387).
